Organism: Oryza brachyantha
Source: MapMan bin assignment (PLAZA 5.0)

Genes assigned to this bin (2):
- LOC102708890 (nucleolin 2-like)
- LOC102717459 (nucleolin 1)

MapMan bin: Protein biosynthesis > ribosome biogenesis > rRNA biosynthesis > rRNA transcription > rDNA chromatin transcription factor (NCL)
Identifier: 17.1.1.1.1
Parent bin: Protein biosynthesis > ribosome biogenesis > rRNA biosynthesis > rRNA transcription
